A KEGG organism pathway
Organism: Burkholderia thailandensis E254 (Prokaryotes > Bacteria > Betaproteobacteria > Burkholderia)
Projected from a reference pathway through KEGG orthologs, so not all of it need apply to this organism.

[Genes]
BTN_546: NUDIX domain protein [K08311; EC 3.6.1.-]
BTN_9: ribonuclease, Rne/Rng family domain protein [K08300; EC 3.1.26.12]
eno (BTN_3170): phosphopyruvate hydratase [K01689; EC 4.2.1.11]
pnp (BTN_2068): polyribonucleotide nucleotidyltransferase [K00962; EC 2.7.7.8]
BTN_1618: hypothetical protein [K11927; EC 5.6.2.7]
BTN_1991: DEAD/DEAH box helicase family protein [K11927; EC 5.6.2.7]
rnr (BTN_2573): ribonuclease R [K12573; EC 3.1.13.1]
recQ (BTN_779): ATP-dependent DNA helicase RecQ [K03654; EC 5.6.2.4]
rho (BTN_2874): transcription termination factor Rho [K03628]
dnaK (BTN_388): chaperone protein DnaK [K04043]
groL (BTN_256): chaperonin GroL [K04077; EC 5.6.1.7]
groL (BTN_3373): chaperonin GroL [K04077; EC 5.6.1.7]
groL (BTN_4345): chaperonin GroL [K04077; EC 5.6.1.7]
hfq (BTN_2560): RNA chaperone Hfq [K03666]
hfq (BTN_2852): RNA chaperone Hfq [K03666]
ppk1 (BTN_2243): polyphosphate kinase 1 [K00937; EC 2.7.4.1]
ppk2 (BTN_3790): polyphosphate kinase 2 [K22468; EC 2.7.4.34]
pcnB (BTN_382): poly(A) polymerase family protein [K00970; EC 2.7.7.19]

This pathway is RNA degradation - Burkholderia thailandensis E254.
KEGG pathway bthe03018
Class: Genetic Information Processing > Folding, sorting and degradation
